EMBL GEMs Ulvibacter litoralis DSM 16195: Histidine metabolism
Organism: Ulvibacter litoralis DSM 16195
14 reactions and 12 genes.
The model file names no subsystems; reactions are grouped by the subsystem or pathway that their identifiers have in BiGG, VMH, KEGG or MetaCyc, so a group may be only a fragment of its pathway.

1. Phosphoribosylpyrophosphate synthetase (PRPPS), EC 2.7.6.1
   ATP + Alpha-D-Ribose 5-phosphate <-> AMP + H+ + 5-Phospho-alpha-D-ribose 1-diphosphate  (cytosol)
   Genes: WP_093141407.1

2. ATP phosphoribosyltransferase (ATPPRT), EC 2.4.2.17
   ATP + 5-Phospho-alpha-D-ribose 1-diphosphate -> Diphosphate + 1-(5-Phosphoribosyl)-ATP  (cytosol)
   Genes: WP_093139265.1

3. Phosphoribosyl-ATP pyrophosphatase (PRATPP), EC 3.6.1.31
   H2O + 1-(5-Phosphoribosyl)-ATP -> H+ + Diphosphate + 1-(5-Phosphoribosyl)-AMP  (cytosol)
   Genes: WP_093139267.1 or WP_093139276.1

4. Phosphoribosyl-AMP cyclohydrolase (PRAMPC), EC 3.5.4.19
   H2O + 1-(5-Phosphoribosyl)-AMP -> 1-(5-Phosphoribosyl)-5-[(5-phosphoribosylamino)methylideneamino]imidazole-4-carboxamide  (cytosol)
   Genes: WP_093139267.1 or WP_093139276.1

5. 1-(5-phosphoribosyl)-5-[(5-phosphoribosylamino)methylideneamino)imidazole-4-carboxamide isomerase (PRMICI), EC 5.3.1.16
   1-(5-Phosphoribosyl)-5-[(5-phosphoribosylamino)methylideneamino]imidazole-4-carboxamide <-> 5-[(5-phospho-1-deoxyribulos-1-ylamino)methylideneamino]-1-(5-phosphoribosyl)imidazole-4-carboxamide  (cytosol)
   Genes: WP_093139273.1

6. Imidazole-glycerol-3-phosphate synthase (IG3PS), EC 4.1.3.-
   L-Glutamine + 5-[(5-phospho-1-deoxyribulos-1-ylamino)methylideneamino]-1-(5-phosphoribosyl)imidazole-4-carboxamide -> 5-Amino-1-(5-Phospho-D-ribosyl)imidazole-4-carboxamide + D-erythro-1-(Imidazol-4-yl)glycerol 3-phosphate + L-Glutamate + H+  (cytosol)
   Genes: WP_093139275.1

7. Imidazoleglycerol-phosphate dehydratase (IGPDH), EC 4.2.1.19
   D-erythro-1-(Imidazol-4-yl)glycerol 3-phosphate -> H2O + 3-(Imidazol-4-yl)-2-oxopropyl phosphate  (cytosol)
   Genes: WP_093139270.1

8. Histidinol-phosphate transaminase (HSTPT), EC 2.6.1.9
   L-Glutamate + 3-(Imidazol-4-yl)-2-oxopropyl phosphate -> 2-Oxoglutarate + L-Histidinol phosphate  (cytosol)
   Genes: WP_093139268.1

9. Histidinol-phosphatase (HISTP), EC 3.1.3.15
   H2O + L-Histidinol phosphate -> L-Histidinol + Phosphate  (cytosol)
   Genes: WP_093139270.1

10. Histidinol dehydrogenase (HISTD), EC 1.1.1.23
   H2O + L-Histidinol + 2 NAD+ -> 3 H+ + L-Histidine + 2 NADH  (cytosol)
   Genes: WP_093139267.1

11. Histidase r (HISDr), EC 4.3.1.3
   L-Histidine -> Ammonium + Urocanate  (cytosol)
   Genes: WP_093143613.1

12. Urocanase (URCN), EC 4.2.1.49
   H2O + Urocanate -> 4-Imidazolone-5-propanoate  (cytosol)
   Genes: WP_093144052.1

13. Imidazolonepropionase (IZPN), EC 3.5.2.7
   H2O + 4-Imidazolone-5-propanoate -> H+ + N-Formimidoyl-L-glutamate  (cytosol)
   Genes: WP_093144985.1

14. Formimidoylglutamase (FGLU), EC 3.5.3.8
   H+ + H2O + N-Formimidoyl-L-glutamate -> L-Glutamate + Formamide  (cytosol)
   Genes: WP_093144984.1